A KEGG organism pathway
Organism: Pedobacter sp. KBS0701 (Prokaryotes > Bacteria > Bacteroidota > Pedobacter)
The steps and any description are KEGG's general ones. This genome's genes are matched to them by orthology.

Reaction sequence 1:
1) UMP <=> UDP. ATP + UMP <=> ADP + UDP (R00158, EC 2.7.4.22). Catalysed by uridylate kinase: FFJ24_019365.
2) UDP <=> UTP. ATP + UDP <=> ADP + UTP (R00156, EC 2.7.4.6). Catalysed by nucleoside-diphosphate kinase: FFJ24_025335.
3) UTP => CTP. ATP + UTP + Ammonia <=> ADP + Orthophosphate + CTP (R00571, EC 6.3.4.2). Catalysed by CTP synthase: FFJ24_007025. Alternatively: ATP + UTP + L-Glutamine + H2O <=> ADP + Orthophosphate + CTP + L-Glutamate (R00573, EC 6.3.4.2). Catalysed by CTP synthase: FFJ24_007025.
4) CTP <=> CDP. ATP + CDP <=> ADP + CTP (R00570, EC 2.7.4.6). Catalysed by nucleoside-diphosphate kinase: FFJ24_025335.

Reaction sequence 2:
1) ADP => dADP. dADP + Thioredoxin disulfide + H2O <=> Thioredoxin + ADP (R02017, EC 1.17.4.1). Catalysed by ribonucleoside-diphosphate reductase alpha chain: FFJ24_015960; ribonucleoside-diphosphate reductase beta chain: FFJ24_015965.
2) dADP => dATP. ATP + dADP <=> ADP + dATP (R01137, EC 2.7.4.6). Catalysed by nucleoside-diphosphate kinase: FFJ24_025335.
3) New starting compound: GDP => dGDP. dGDP + Thioredoxin disulfide + H2O <=> GDP + Thioredoxin (R02019, EC 1.17.4.1). Catalysed by ribonucleoside-diphosphate reductase alpha chain: FFJ24_015960; ribonucleoside-diphosphate reductase beta chain: FFJ24_015965.
4) dGDP => dGTP. ATP + dGDP <=> ADP + dGTP (R01857, EC 2.7.4.6). Catalysed by nucleoside-diphosphate kinase: FFJ24_025335.
5) New starting compound: CDP => dCDP. dCDP + Thioredoxin disulfide + H2O <=> Thioredoxin + CDP (R02024, EC 1.17.4.1). Catalysed by ribonucleoside-diphosphate reductase alpha chain: FFJ24_015960; ribonucleoside-diphosphate reductase beta chain: FFJ24_015965.
6) dCDP <=> dCTP. ATP + dCDP <=> ADP + dCTP (R02326, EC 2.7.4.6). Catalysed by nucleoside-diphosphate kinase: FFJ24_025335.
7) New starting compound: UDP => dUDP. dUDP + Thioredoxin disulfide + H2O <=> Thioredoxin + UDP (R02018, EC 1.17.4.1). Catalysed by ribonucleoside-diphosphate reductase alpha chain: FFJ24_015960; ribonucleoside-diphosphate reductase beta chain: FFJ24_015965.
8) dUDP <=> dUTP. ATP + dUDP <=> ADP + dUTP (R02331, EC 2.7.4.6). Catalysed by nucleoside-diphosphate kinase: FFJ24_025335.

Reaction sequence 3:
1) L-Glutamine => Carbamoyl phosphate. 2 ATP + L-Glutamine + HCO3- + H2O <=> 2 ADP + Orthophosphate + L-Glutamate + Carbamoyl phosphate (R00575, EC 6.3.5.5). Catalysed by carbamoyl-phosphate synthase large subunit: carB (FFJ24_020710); carbamoyl-phosphate synthase small subunit: carA (FFJ24_015640).
2) Carbamoyl phosphate => N-Carbamoyl-L-aspartate. Carbamoyl phosphate + L-Aspartate <=> Orthophosphate + N-Carbamoyl-L-aspartate (R01397, EC 2.1.3.2). Catalysed by aspartate carbamoyltransferase catalytic subunit: FFJ24_014900.
3) N-Carbamoyl-L-aspartate <=> (S)-Dihydroorotate. (S)-Dihydroorotate + H2O <=> N-Carbamoyl-L-aspartate (R01993, EC 3.5.2.3). Catalysed by dihydroorotase: FFJ24_002905, FFJ24_003245.
4) (S)-Dihydroorotate <=> Orotate. (S)-Dihydroorotate + Quinone <=> Orotate + Hydroquinone (R01868, EC 1.3.5.2). Catalysed by dihydroorotate dehydrogenase: FFJ24_014175.
5) Orotate + 5-Phospho-alpha-D-ribose 1-diphosphate <=> Orotidine 5'-phosphate. Orotidine 5'-phosphate + Diphosphate <=> Orotate + 5-Phospho-alpha-D-ribose 1-diphosphate (R01870, EC 2.4.2.10). Catalysed by orotate phosphoribosyltransferase: FFJ24_013270.
6) Orotidine 5'-phosphate => UMP. Orotidine 5'-phosphate <=> UMP + CO2 (R00965, EC 4.1.1.23). Catalysed by orotidine-5'-phosphate decarboxylase: pyrF (FFJ24_004350).

Reaction sequence 4 (genes listed for only part of it):
1) UDP => dUDP. Reaction R02018 (FFJ24_015960, FFJ24_015965), as in step 7 of reaction sequence 2.
2) dUDP <=> dUTP. Reaction R02331 (FFJ24_025335), as in step 8 of reaction sequence 2.
3) dUTP => dUMP. dUTP + H2O <=> dUMP + Diphosphate (R02100, EC 3.6.1.23). Catalysed by dUTP diphosphatase: FFJ24_019465.
4) dUMP => dTMP. dUMP + 5,10-Methylenetetrahydrofolate <=> Dihydrofolate + dTMP (R02101, EC 2.1.1.45). Catalysed by thymidylate synthase: FFJ24_013595, FFJ24_021285.
5) dTMP => dTDP. Reaction R02094. No gene is listed for this step.
6) dTDP <=> dTTP. ATP + dTDP <=> ADP + dTTP (R02093, EC 2.7.4.6). Catalysed by nucleoside-diphosphate kinase: FFJ24_025335.

Further reactions:
* 3-Oxopropanoate => 3-Hydroxypropanoate. 3-Hydroxypropanoate + NADP+ <=> 3-Oxopropanoate + NADPH + H+ (R09289, EC 1.1.1.-). Catalysed by 3-hydroxy acid dehydrogenase / malonic semialdehyde reductase: FFJ24_015475.
* Uracil => UMP. UMP + Diphosphate <=> Uracil + 5-Phospho-alpha-D-ribose 1-diphosphate (R00966, EC 2.4.2.9). Catalysed by uracil phosphoribosyltransferase: FFJ24_020140; pyrimidine operon attenuation protein / uracil phosphoribosyltransferase: pyrR (FFJ24_014895), FFJ24_025820.
* UMP => Uridine. UMP + H2O <=> Uridine + Orthophosphate (R00963, EC 3.1.3.5). Catalysed by 5'-nucleotidase: FFJ24_009225; 5'/3'-nucleotidase: surE (FFJ24_017055).
* Uridine => UMP. ATP + Uridine <=> ADP + UMP (R00964, EC 2.7.1.48). Catalysed by uridine kinase: FFJ24_012325.
* Uridine => UMP. UTP + Uridine <=> UDP + UMP (R00967). Catalysed by uridine kinase: FFJ24_012325.
* Uridine => UMP. GTP + Uridine <=> GDP + UMP (R00968, EC 2.7.1.48). Catalysed by uridine kinase: FFJ24_012325.
* Uridine => UMP. ITP + Uridine <=> IDP + UMP (R00970). Catalysed by uridine kinase: FFJ24_012325.
* Uridine <=> Uracil. Uridine + Orthophosphate <=> Uracil + alpha-D-Ribose 1-phosphate (R01876, EC 2.4.2.2, 2.4.2.3). Catalysed by uridine phosphorylase: FFJ24_011320; purine/pyrimidine-nucleoside phosphorylase: FFJ24_011680.
* Uridine => UMP. dGTP + Uridine <=> dGDP + UMP (R01880). Catalysed by uridine kinase: FFJ24_012325.
* Uridine => UMP. dTTP + Uridine <=> dTDP + UMP (R02097). Catalysed by uridine kinase: FFJ24_012325.
* Uridine => UMP. dCTP + Uridine <=> dCDP + UMP (R02327). Catalysed by uridine kinase: FFJ24_012325.
* Uridine => UMP. dUTP + Uridine <=> dUDP + UMP (R02332). Catalysed by uridine kinase: FFJ24_012325.
* dUMP => Deoxyuridine. dUMP + H2O <=> Deoxyuridine + Orthophosphate (R02102, EC 3.1.3.5). Catalysed by 5'-nucleotidase: FFJ24_009225; 5'/3'-nucleotidase: surE.
* Deoxyuridine => dUMP. ATP + Deoxyuridine <=> ADP + dUMP (R02099, EC 2.7.1.21). Catalysed by thymidine kinase: FFJ24_002195.
* Deoxyuridine <=> Uracil. Deoxyuridine + Orthophosphate <=> Uracil + 2-Deoxy-D-ribose 1-phosphate (R02484, EC 2.4.2.3). Catalysed by uridine phosphorylase: FFJ24_011320.
* dTMP => Thymidine. dTMP + H2O <=> Thymidine + Orthophosphate (R01569, EC 3.1.3.5). Catalysed by 5'-nucleotidase: FFJ24_009225; 5'/3'-nucleotidase: surE.
* Thymidine => dTMP. ATP + Thymidine <=> ADP + dTMP (R01567, EC 2.7.1.21). Catalysed by thymidine kinase: FFJ24_002195.
* Thymidine <=> Thymine + 2-Deoxy-D-ribose 1-phosphate. Thymidine + Orthophosphate <=> Thymine + 2-Deoxy-D-ribose 1-phosphate (R01570, EC 2.4.2.2). Catalysed by purine/pyrimidine-nucleoside phosphorylase: FFJ24_011680.
* dTTP => dTMP. dTTP + H2O <=> dTMP + Diphosphate (R11323, EC 3.6.1.-). Catalysed by nucleoside triphosphate pyrophosphatase: maf (FFJ24_003045).
* UTP => UMP. UTP + H2O <=> UMP + Diphosphate (R00662, EC 3.6.1.-). Catalysed by nucleoside triphosphate pyrophosphatase: maf.
* CTP => CMP. CTP + H2O <=> CMP + Diphosphate (R00515, EC 3.6.1.-). Catalysed by nucleoside triphosphate pyrophosphatase: maf.
* Cytosine <=> Cytidine. Cytidine + Orthophosphate <=> Cytosine + alpha-D-Ribose 1-phosphate (R02296, EC 2.4.2.2). Catalysed by purine/pyrimidine-nucleoside phosphorylase: FFJ24_011680.
* Cytidine => CMP. ATP + Cytidine <=> ADP + CMP (R00513, EC 2.7.1.48). Catalysed by uridine kinase: FFJ24_012325.
* CMP => Cytidine. CMP + H2O <=> Cytidine + Orthophosphate (R00511, EC 3.1.3.5). Catalysed by 5'-nucleotidase: FFJ24_009225; 5'/3'-nucleotidase: surE.
* Cytidine => CMP. UTP + Cytidine <=> UDP + CMP (R00516). Catalysed by uridine kinase: FFJ24_012325.
* CMP <=> CDP. ATP + CMP <=> ADP + CDP (R00512, EC 2.7.4.25). Catalysed by CMP/dCMP kinase: FFJ24_014835.
* dCMP => dUMP. dCMP + H2O <=> dUMP + Ammonia (R01663, EC 3.5.4.12). Catalysed by dCMP deaminase: FFJ24_015385.
* dCMP => Deoxycytidine. dCMP + H2O <=> Deoxycytidine + Orthophosphate (R01664, EC 3.1.3.5). Catalysed by 5'-nucleotidase: FFJ24_009225; 5'/3'-nucleotidase: surE.
* Deoxycytidine => dCMP. ATP + Deoxycytidine <=> ADP + dCMP (R01666, EC 2.7.1.74). Catalysed by deoxyadenosine/deoxycytidine kinase: FFJ24_007070.
* dCMP <=> dCDP. ATP + dCMP <=> ADP + dCDP (R01665, EC 2.7.4.25). Catalysed by CMP/dCMP kinase: FFJ24_014835.
* 2'-Deoxy-5-hydroxymethylcytidine-5'-diphosphate => 2'-Deoxy-5-hydroxymethylcytidine-5'-triphosphate. 2'-Deoxy-5-hydroxymethylcytidine-5'-diphosphate + ATP <=> 2'-Deoxy-5-hydroxymethylcytidine-5'-triphosphate + ADP (R00139, EC 2.7.4.6). Catalysed by nucleoside-diphosphate kinase: FFJ24_025335.
* Deoxycytidine => Deoxyuridine. Deoxycytidine + H2O <=> Deoxyuridine + Ammonia (R02485, EC 3.5.4.5). Catalysed by cytidine deaminase: FFJ24_016800.
* dCTP => dUTP. dCTP + H2O <=> dUTP + Ammonia (R02325, EC 3.5.4.13). Catalysed by dCTP deaminase: FFJ24_020610.
* Cytidine => CMP. GTP + Cytidine <=> GDP + CMP (R00517, EC 2.7.1.48). Catalysed by uridine kinase: FFJ24_012325.
* Cytidine => CMP. dATP + Cytidine <=> dADP + CMP (R01548). Catalysed by uridine kinase: FFJ24_012325.
* Cytidine => Uridine. Cytidine + H2O <=> Uridine + Ammonia (R01878, EC 3.5.4.5). Catalysed by cytidine deaminase: FFJ24_016800.
* Cytidine => CMP. dGTP + Cytidine <=> dGDP + CMP (R02091). Catalysed by uridine kinase: FFJ24_012325.
* Cytidine => CMP. dCTP + Cytidine <=> dCDP + CMP (R02371). Catalysed by uridine kinase: FFJ24_012325.
* Cytidine => CMP. dUTP + Cytidine <=> dUDP + CMP (R02372). Catalysed by uridine kinase: FFJ24_012325.
* 3'-UMP => Uridine. 3'-UMP + H2O <=> Uridine + Orthophosphate (R01877, EC 3.1.3.6). Catalysed by 5'/3'-nucleotidase: surE.
* 3'-CMP => Cytidine. 3'-CMP + H2O <=> Cytidine + Orthophosphate (R02370, EC 3.1.3.6). Catalysed by 5'/3'-nucleotidase: surE.

Compounds on the reference map, across all species:
UDP; DNA; RNA; CMP; CTP; L-Glutamine; UTP; Urea; beta-Alanine; UMP; Uracil; CDP; 5-Phospho-alpha-D-ribose 1-diphosphate; Carbamoyl phosphate; Thymine; Thymidine; 3-Oxopropanoate; dCMP; Orotate; Uridine; (S)-Dihydroorotate; dTDP; dTMP; dUMP; Cytosine; Malonate; 5,6-Dihydrouracil; N-Carbamoyl-L-aspartate; dCTP; dTTP; dUTP; Cytidine; Deoxyuridine; 2-Deoxy-D-ribose 1-phosphate; dCDP; Barbiturate; Deoxycytidine; 3',5'-Cyclic CMP; 3-Hydroxypropanoate; Orotidine 5'-phosphate; Pseudouridine 5'-phosphate; (R)-3-Amino-2-methylpropanoate; dUDP; 3'-UMP; Carbamate; Pseudouridine; Methylmalonate; 2',3'-Cyclic CMP; 2',3'-Cyclic UMP; 5-Methylcytosine; 3-Ureidopropionate; 5-Hydroxymethyldeoxycytidylate; 5-Methylbarbiturate; 3'-CMP; P1,P4-Bis(5'-uridyl) tetraphosphate; 2'-Deoxy-5-hydroxymethylcytidine-5'-diphosphate; 2'-Deoxy-5-hydroxymethylcytidine-5'-triphosphate; 3-Oxo-3-ureidopropanoate; (Z)-3-Ureidoacrylate peracid; (Z)-3-Peroxyaminoacrylate; Aminoacrylate; Ureidoacrylate; 3-Oxo-3-ureidoisobutyrate; (R)-5,6-Dihydrothymine; (R)-3-Ureidoisobutyrate; 3',5'-Cyclic UMP

Name of this pathway: Pyrimidine metabolism - Pedobacter sp. KBS0701
KEGG pathway pek00240
Class: Metabolism > Nucleotide metabolism

Modules complete in this genome:
* Pyrimidine ribonucleotide biosynthesis, UMP => UDP/UTP,CDP/CTP (M00052)
* Deoxyribonucleotide biosynthesis, ADP/GDP/CDP/UDP => dATP/dGTP/dCTP/dUTP (M00053)

Related pathways:
* Pentose phosphate pathway; Arginine biosynthesis; Alanine, aspartate and glutamate metabolism; Valine, leucine and isoleucine degradation; beta-Alanine metabolism
